Clusters of the STRING functional association network
Organism: Bombyx mori

Mixed, incl. Cardiac cell fate commitment, and RNA polymerase transcription factor SL1 complex: H9J0F6_BOMMO, H9J0F7_BOMMO, H9J0F8_BOMMO, H9JFW8_BOMMO, H9JIW8_BOMMO, H9JMB9_BOMMO, H9JS93_BOMMO, H9JXQ9_BOMMO
Mixed, incl. High mobility group box domain, and T-box: H9IWH0_BOMMO, H9J0P2_BOMMO, H9J0Y5_BOMMO, H9JAF6_BOMMO, H9JJM9_BOMMO
Central nervous system neuron differentiation, and Sodium-independent organic anion transport: H9J146_BOMMO, H9J177_BOMMO, H9J178_BOMMO, H9JRS4_BOMMO, H9JVC2_BOMMO
Mixed, incl. Transcription factor COE1 DNA-binding domain, and acyl-CoA desaturase activity: H9IUI9_BOMMO, H9IWA3_BOMMO, H9IXZ2_BOMMO, H9J4X8_BOMMO, H9J7X7_BOMMO, H9J9T1_BOMMO, H9JAC5_BOMMO, H9JG08_BOMMO, H9JG09_BOMMO, H9JG29_BOMMO, H9JJ67_BOMMO, H9JPV9_BOMMO, H9JPW0_BOMMO, H9JWM6_BOMMO, H9JWM8_BOMMO
Transcription factor COE1 DNA-binding domain, and Proximal/distal pattern formation: H9IXZ2_BOMMO, H9JG08_BOMMO, H9JG09_BOMMO, H9JPV9_BOMMO, H9JPW0_BOMMO
Mixed, incl. Histone H4-K20 methylation, and Fibrillar collagens C-terminal domain: H9IUI9_BOMMO, H9J4X8_BOMMO, H9J7X7_BOMMO, H9J9T1_BOMMO, H9JG29_BOMMO
Elongator holoenzyme complex, and Protein urmylation: H9IS07_BOMMO, H9IVF9_BOMMO, H9IVG0_BOMMO, H9IWA7_BOMMO, H9IZX3_BOMMO, H9IZZ5_BOMMO, H9IZZ6_BOMMO, H9JCI8_BOMMO, H9JDR8_BOMMO, H9JJJ5_BOMMO, H9JTZ9_BOMMO
Homeodomain, and Specification of segmental identity, head: shx8, shx1, shx2, shx5, H9IT66_BOMMO, H9ITQ7_BOMMO, H9ITQ8_BOMMO, H9ITQ9_BOMMO, H9IU21_BOMMO, H9J098_BOMMO, H9J0Y9_BOMMO, Achi, H9J5U5_BOMMO, Hth, H9J9C4_BOMMO, H9J9N7_BOMMO, Abd-b, H9JA40_BOMMO, Abd-A, H9JA43_BOMMO, Ubx, H9JA45_BOMMO, H9JA46_BOMMO, H9JA47_BOMMO, H9JA48_BOMMO, H9JA49_BOMMO, Zen, H9JA53_BOMMO, H9JA54_BOMMO, H9JA55_BOMMO, H9JAD7_BOMMO, H9JAD9_BOMMO, H9JAE0_BOMMO, Dfd, H9JAY3_BOMMO, H9JEJ9_BOMMO, H9JFA1_BOMMO, H9JFW2_BOMMO, Twi, H9JHM7_BOMMO, H9JKK3_BOMMO, H9JN77_BOMMO, H9JP00_BOMMO, H9JY61_BOMMO
Homeodomain, and Specification of segmental identity, head: shx8, shx5, H9IT66_BOMMO, H9ITQ7_BOMMO, H9ITQ8_BOMMO, H9ITQ9_BOMMO, H9IU21_BOMMO, H9J098_BOMMO, H9J0Y9_BOMMO, Achi, H9J5U5_BOMMO, Hth, H9J9C4_BOMMO, H9J9N7_BOMMO, Abd-b, H9JA40_BOMMO, Abd-A, H9JA43_BOMMO, Ubx, H9JA45_BOMMO, H9JA46_BOMMO, H9JA47_BOMMO, H9JA48_BOMMO, H9JA49_BOMMO, Zen, H9JA54_BOMMO, H9JA55_BOMMO, H9JAE0_BOMMO, Dfd, H9JAY3_BOMMO, H9JEJ9_BOMMO, H9JFA1_BOMMO, H9JFW2_BOMMO, Twi, H9JHM7_BOMMO, H9JKK3_BOMMO, H9JN77_BOMMO, H9JP00_BOMMO, H9JY61_BOMMO
Specification of segmental identity, head, and Homeodomain: H9IT66_BOMMO, H9ITQ7_BOMMO, H9ITQ8_BOMMO, H9ITQ9_BOMMO, H9IU21_BOMMO, H9J0Y9_BOMMO, Achi, H9J5U5_BOMMO, Hth, H9J9C4_BOMMO, H9J9N7_BOMMO, Abd-b, H9JA40_BOMMO, Abd-A, H9JA43_BOMMO, Ubx, H9JA45_BOMMO, H9JA46_BOMMO, H9JA47_BOMMO, H9JA48_BOMMO, H9JA49_BOMMO, Zen, H9JA54_BOMMO, H9JA55_BOMMO, H9JAE0_BOMMO, Dfd, H9JAY3_BOMMO, H9JEJ9_BOMMO, H9JFA1_BOMMO, H9JFW2_BOMMO, Twi, H9JHM7_BOMMO, H9JKK3_BOMMO, H9JP00_BOMMO
Mixed, incl. Specification of segmental identity, head, and Regulation of muscle tissue development: H9IT66_BOMMO, H9IU21_BOMMO, H9J5U5_BOMMO, Hth, H9J9N7_BOMMO, Abd-b, H9JA40_BOMMO, Abd-A, H9JA43_BOMMO, Ubx, H9JA45_BOMMO, H9JA46_BOMMO, H9JA47_BOMMO, H9JA48_BOMMO, H9JA49_BOMMO, Zen, H9JA54_BOMMO, H9JA55_BOMMO, H9JAE0_BOMMO, Dfd, H9JAY3_BOMMO, H9JEJ9_BOMMO, Twi, H9JHM7_BOMMO
Mixed, incl. Regulation of apoptotic process involved in morphogenesis, and Anterior head development: H9IU21_BOMMO, H9J5U5_BOMMO, Hth, Abd-b, H9JA40_BOMMO, Abd-A, H9JA43_BOMMO, Ubx, H9JA46_BOMMO, H9JA47_BOMMO, H9JA48_BOMMO, H9JA49_BOMMO, H9JAE0_BOMMO, Dfd, H9JAY3_BOMMO, H9JEJ9_BOMMO
Mixed, incl. Trunk segmentation, and Embryonic brain development: H9IU21_BOMMO, Hth, Abd-b, H9JA40_BOMMO, Abd-A, H9JA43_BOMMO, Ubx, H9JA46_BOMMO, H9JA47_BOMMO, Dfd, H9JEJ9_BOMMO
Mixed, incl. Regulation of apoptotic process involved in morphogenesis, and N-terminal of Homeobox Meis and PKNOX1: H9IU21_BOMMO, Hth, Abd-b, Ubx, Dfd, H9JEJ9_BOMMO
Elongator holoenzyme complex: H9IVF9_BOMMO, H9IWA7_BOMMO, H9IZZ5_BOMMO, H9JDR8_BOMMO, H9JTZ9_BOMMO
Motif in Iroquois-class homeodomain proteins (only). Unknown function., and Cell fate specification involved in pattern specification: H9ITQ7_BOMMO, H9ITQ8_BOMMO, H9ITQ9_BOMMO, H9JFA1_BOMMO, H9JKK3_BOMMO
Mixed, incl. Zinc finger C2H2-type, and FOXO-mediated transcription of cell cycle genes: H9IXL7_BOMMO, H9IYA5_BOMMO, SoxB3, H9J1E7_BOMMO, H9JBP7_BOMMO, H9JC30_BOMMO, H9JH11_BOMMO, H9JH46_BOMMO, H9JH47_BOMMO, H9JJ40_BOMMO, H9JJK8_BOMMO, H9JJK9_BOMMO, Foxg1, H9JLT8_BOMMO, Ems, H9JMJ7_BOMMO, hb
Mixed, incl. Regulation of development, heterochronic, and FOXO-mediated transcription of cell cycle genes: H9IXL7_BOMMO, H9IYA5_BOMMO, H9J1E7_BOMMO, H9JBP7_BOMMO, H9JC30_BOMMO, H9JJK8_BOMMO, H9JJK9_BOMMO, Foxg1, H9JLT8_BOMMO, Ems, H9JMJ7_BOMMO, hb
Regulation of development, heterochronic, and Endocrine system development: H9IXL7_BOMMO, H9IYA5_BOMMO, H9J1E7_BOMMO, H9JC30_BOMMO, hb
FOXO-mediated transcription of cell cycle genes, and Anterior head development: H9JBP7_BOMMO, Foxg1, H9JLT8_BOMMO, Ems, H9JMJ7_BOMMO
Mixed, incl. Zinc finger C2H2-type, and High mobility group box domain: SoxB3, H9JH11_BOMMO, H9JH46_BOMMO, H9JH47_BOMMO, H9JJ40_BOMMO
Mixed, incl. Somatic stem cell division, and Male somatic sex determination: H9ISC0_BOMMO, H9IVL6_BOMMO, H9IZ66_BOMMO, H9J0Q7_BOMMO, H9JME0_BOMMO, H9JME1_BOMMO, H9JME2_BOMMO, H9JNK2_BOMMO, H9JSK2_BOMMO, H9JY96_BOMMO
Mixed, incl. Somatic stem cell division, and Male somatic sex determination: H9IVL6_BOMMO, H9IZ66_BOMMO, H9J0Q7_BOMMO, H9JNK2_BOMMO, H9JSK2_BOMMO
Nuclear Receptor transcription pathway, and Triglyceride catabolism: H9IT82_BOMMO, H9ITU0_BOMMO, H9ITW7_BOMMO, H9IUC2_BOMMO, H9IVW0_BOMMO, H9IVW1_BOMMO, Bhr38, Kr-h1, H9J308_BOMMO, H9J9J0_BOMMO, H9J9J1_BOMMO, H9JB38_BOMMO, H9JB71_BOMMO, H9JB72_BOMMO, H9JBE4_BOMMO, H9JCH6_BOMMO, H9JCR2_BOMMO, H9JDI6_BOMMO, E74, Br-c, H9JLG9_BOMMO, H9JMM9_BOMMO, H9JMN0_BOMMO, H9JRE8_BOMMO, H9JTD2_BOMMO, H9JTD3_BOMMO, H9JTT0_BOMMO, H9JTX2_BOMMO, H9JU99_BOMMO, H9JWE1_BOMMO, H9JXC8_BOMMO, MBF1, USP, FTZ-F1, HR38, EcR, VAP
Nuclear Receptor transcription pathway, and Notch-HLH transcription pathway: H9IT82_BOMMO, H9ITU0_BOMMO, H9ITW7_BOMMO, H9IUC2_BOMMO, Bhr38, Kr-h1, H9J308_BOMMO, H9J9J0_BOMMO, H9J9J1_BOMMO, H9JB71_BOMMO, H9JB72_BOMMO, H9JBE4_BOMMO, H9JCH6_BOMMO, H9JCR2_BOMMO, H9JDI6_BOMMO, E74, Br-c, H9JLG9_BOMMO, H9JMM9_BOMMO, H9JMN0_BOMMO, H9JRE8_BOMMO, H9JTD2_BOMMO, H9JTD3_BOMMO, H9JTX2_BOMMO, H9JWE1_BOMMO, H9JXC8_BOMMO, MBF1, USP, FTZ-F1, HR38, EcR, VAP
Nuclear Receptor transcription pathway, and Notch-HLH transcription pathway: H9IT82_BOMMO, H9ITU0_BOMMO, H9ITW7_BOMMO, H9IUC2_BOMMO, Bhr38, Kr-h1, H9J308_BOMMO, H9J9J0_BOMMO, H9J9J1_BOMMO, H9JB71_BOMMO, H9JB72_BOMMO, H9JBE4_BOMMO, H9JDI6_BOMMO, E74, Br-c, H9JLG9_BOMMO, H9JMM9_BOMMO, H9JMN0_BOMMO, H9JRE8_BOMMO, H9JTD2_BOMMO, H9JTD3_BOMMO, H9JTX2_BOMMO, H9JWE1_BOMMO, H9JXC8_BOMMO, USP, HR38, EcR
NR1H2 and NR1H3-mediated signaling, and SUMOylation of intracellular receptors: H9IT82_BOMMO, H9IUC2_BOMMO, Kr-h1, H9J308_BOMMO, H9J9J0_BOMMO, H9J9J1_BOMMO, H9JB71_BOMMO, H9JB72_BOMMO, H9JBE4_BOMMO, H9JDI6_BOMMO, E74, Br-c, H9JMM9_BOMMO, H9JMN0_BOMMO, H9JRE8_BOMMO, H9JTD2_BOMMO, H9JTD3_BOMMO, H9JTX2_BOMMO, H9JXC8_BOMMO, USP, EcR
NR1H2 and NR1H3-mediated signaling, and SUMOylation of intracellular receptors: H9IT82_BOMMO, H9J308_BOMMO, H9J9J0_BOMMO, H9J9J1_BOMMO, H9JB71_BOMMO, H9JB72_BOMMO, H9JBE4_BOMMO, H9JDI6_BOMMO, H9JMM9_BOMMO, H9JMN0_BOMMO, H9JTD2_BOMMO, H9JTD3_BOMMO, H9JTX2_BOMMO
Notch-HLH transcription pathway, and Regulation of protein polyubiquitination: H9IT82_BOMMO, H9J308_BOMMO, H9JDI6_BOMMO, H9JTD2_BOMMO, H9JTD3_BOMMO, H9JTX2_BOMMO
Nuclear hormone receptor, and Regulation of eye photoreceptor cell development: Kr-h1, E74, Br-c, USP, EcR
Cardiac cell fate determination, and Triglyceride catabolism: H9IVW0_BOMMO, H9IVW1_BOMMO, H9JB38_BOMMO, H9JTT0_BOMMO, H9JU99_BOMMO
Mixed, incl. ATP:ADP antiporter activity, and C-terminal region of MMR_HSR1 domain: H9IV42_BOMMO, BmANTI2, H9IZ07_BOMMO, BmANTI1, H9J6V7_BOMMO, H9J6V8_BOMMO, H9JC86_BOMMO, H9JPZ9_BOMMO, H9JUF5_BOMMO, H9JV03_BOMMO, H9JYG9_BOMMO, Q1HPJ0_BOMMO
Mixed, incl. PAS domain, and DNA photolyase: H9ISJ4_BOMMO, H9ITA5_BOMMO, H9ITA6_BOMMO, H9ITA7_BOMMO, H9ITB8_BOMMO, BmMET2, H9J1T5_BOMMO, H9J281_BOMMO, H9J2T4_BOMMO, Cycb, H9J2Y7_BOMMO, H9J6Z3_BOMMO, MET1, H9J7F3_BOMMO, H9J9N3_BOMMO, H9J9N4_BOMMO, Cry1, Dbt, Cry2, H9JGA6_BOMMO, H9JKG2_BOMMO, H9JN26_BOMMO, H9JV58_BOMMO
DNA photolyase, and Circadian rhythm - fly: H9ISJ4_BOMMO, H9ITA5_BOMMO, H9ITA6_BOMMO, H9ITA7_BOMMO, H9ITB8_BOMMO, H9J281_BOMMO, Cycb, H9J9N3_BOMMO, H9J9N4_BOMMO, Cry1, Dbt, Cry2, H9JV58_BOMMO
Temperature homeostasis, and Behavioral response to cocaine: H9ITA5_BOMMO, H9ITA6_BOMMO, H9ITB8_BOMMO, Cycb, H9J9N3_BOMMO, H9J9N4_BOMMO, Cry1, Dbt
Mixed, incl. ATP:ADP antiporter activity, and Mitochondrial phosphate ion transmembrane transport: H9IV42_BOMMO, BmANTI2, BmANTI1, H9JUF5_BOMMO, H9JV03_BOMMO, H9JYG9_BOMMO
Transcriptional Regulation by NPAS4, and Helitron helicase-like domain at N-terminus: BmMET2, H9J2T4_BOMMO, MET1, H9J7F3_BOMMO, H9JGA6_BOMMO
Mixed, incl. Histone demethylation, and Peptidyl-proline 4-dioxygenase activity: E9JTY1_BOMMO, H9IT80_BOMMO, H9J1P6_BOMMO, Cb10, H9J530_BOMMO, H9J6A3_BOMMO, H9J6F3_BOMMO, H9J6F5_BOMMO, H9J6H8_BOMMO, H9J6H9_BOMMO, Kin, H9JKY3_BOMMO, Trh, H9JPW4_BOMMO, H9JPW6_BOMMO, H9JPW7_BOMMO, H9JRJ6_BOMMO, H9JYE3_BOMMO
Mixed, incl. Peptidyl-proline 4-dioxygenase activity, and Regulation of gene expression by Hypoxia-inducible Factor: H9IT80_BOMMO, H9J1P6_BOMMO, Cb10, H9J6F3_BOMMO, H9J6F5_BOMMO, H9J6H8_BOMMO, H9J6H9_BOMMO, Kin, H9JKY3_BOMMO, Trh
Peptidyl-proline 4-dioxygenase activity, and Regulation of gene expression by Hypoxia-inducible Factor: H9J6F3_BOMMO, H9J6F5_BOMMO, H9J6H8_BOMMO, H9J6H9_BOMMO, H9JKY3_BOMMO
